Organism: Chara braunii
Source: MapMan bin assignment (PLAZA 5.0)

Hexose transporter (1):
CBR_g39323

Hexose transporter (1):
CBR_g8873

Inositol transporter (1):
CBR_g25854

Monosaccharide transporter (1):
CBR_g41698

Monosaccharide transporter (1):
CBR_g34488

Polyol/monosaccharide transporter (1):
CBR_g5698

MapMan bin: Solute transport > carrier-mediated transport > MFS superfamily > SP family
Identifier: 24.2.2.1
Parent bin: Solute transport > carrier-mediated transport > MFS superfamily
Child terms with annotated genes: Solute transport > carrier-mediated transport > MFS superfamily > SP family > hexose transporter (SGB/GlcT) (1); Solute transport > carrier-mediated transport > MFS superfamily > SP family > hexose transporter (VGT) (1); Solute transport > carrier-mediated transport > MFS superfamily > SP family > inositol transporter (INT) (1); Solute transport > carrier-mediated transport > MFS superfamily > SP family > monosaccharide transporter (AZT) (1); Solute transport > carrier-mediated transport > MFS superfamily > SP family > monosaccharide transporter (ERD6) (1); Solute transport > carrier-mediated transport > MFS superfamily > SP family > polyol/monosaccharide transporter (PLT) (1)
